guanosine nucleotides degradation II

Organism: Spirodela polyrhiza
Source: SpirodelaCyc enzyme list, placed on PMN pathways by enzyme name (computationally predicted pathway/genome database)

Reactions in order:
1. GMP + H2O => guanosine + phosphate (EC 3.1.3.5; RXN-7609)
   no enzyme is linked to this step in the database
2. guanosine + H2O => D-ribofuranose + guanine (EC 3.2.2.1; RXN0-366)
   no enzyme is linked to this step in the database
3. H+ + H2O + guanine => xanthine + ammonium (EC 3.5.4.3; GUANINE-DEAMINASE-RXN)
   enzyme: guanine deaminase, encoded by SPIPO27G0007700
4. xanthine + NAD+ + H2O <=> urate + NADH + H+ (EC 1.17.1.4; RXN0-901)
   enzyme: xanthine:NAD+ oxidoreductase, encoded by SPIPO4G0068100

Genes (2): SPIPO27G0007700, SPIPO4G0068100

Identifier: PWY-6606
Pathway class: Guanosine Nucleotide Degradation
Part of: superpathway of guanosine nucleotides degradation (plants)
Evidence in the reference record: computational

Summary (from the reference record of this pathway):
General Background The distinction between nucleoside degradation and salvage is not always straight forward. A general rule is that degradation pathways start with the nucleotide forms and convert them to simpler forms, eventually leading to complete mineralization, while salvage pathways start with either the nucleoside or the free base form, and convert those to the nucleotide forms. Nucleotide recycling is achieved by a combination of both types - a nucleotide is partially degraded via a degradation pathway, but the products are shuttled into a salvage pathway rather then towrds complete mineralization. About This Pathway In most plants, purine nucleotides are completely degraded to CO2 and ammonia via the ureides S-allantoin and allantoate. This degradation proceeds via the intermediates xanthine and urate. The initial step of GMP degradation in this pathway is the conversion of GMP to guanosine, which can be degraded to xanthine via guanine. The enzyme that converts guanosine to guanine, guanosine deaminase, has been reported in fungi [PMID 7551735] and green plants. A different route from guanosine to xanthine is described in guanosine nucleotides degradation I. xanthine is converted to urate by xanthine dehydrogenase [PMID 14726515], and the latter is converted to S-allantoin as described in urate degradation to allantoin. This plant/fungal pathway is very similar to that found in mammals. However, mammals do not have the enzyme guanosine deaminase (EC 3.5.4.15) and instead use purine nucleoside phosphorylase (EC 2.4.2.1) [PMID 14725335] (see pathway guanosine nucleotides degradation III).
